Pentose and glucuronate interconversion in Pontibacter actiniarum

Class: Carbohydrate metabolism. Proteins placed by automatic annotation (unreviewed entries).

Member: glucuronate isomerase (EC 5.3.1.12). Genes: uxaC (CA264_13950, A0A1X9YU56)
  D-glucuronate = D-fructuronate [RHEA:13049]
  aldehydo-D-galacturonate = keto-D-tagaturonate [RHEA:27702]
Member: mannonate dehydratase (EC 4.2.1.8). Genes: uxuA (CA264_13955, A0A1X9YUE0)
  D-mannonate = 2-dehydro-3-deoxy-D-gluconate + H2O [RHEA:20097]
